# alpha-Linolenic acid metabolism - Petrimonas sp. IBARAKI
KEGG pathway pet00592
Organism: Petrimonas sp. IBARAKI (Prokaryotes > Bacteria > Bacteroidota > Petrimonas)
Genes are placed on KEGG's reference pathway by orthology. The organism may not use every step.
Only part of this genome's gene assignments is listed here.
Class: Metabolism > Lipid metabolism

Reactions:
* Phosphatidylcholine => (9Z,12Z,15Z)-Octadecatrienoic acid. Phosphatidylcholine + H2O <=> 1-Acyl-sn-glycero-3-phosphocholine + (9Z,12Z,15Z)-Octadecatrienoic acid (R07859, EC 3.1.1.4). Catalysed by phospholipase A1/A2: PEIBARAKI_4387.
* Phosphatidylcholine => (9Z,12Z,15Z)-Octadecatrienoic acid. Phosphatidylcholine + H2O <=> 2-Acyl-sn-glycero-3-phosphocholine + (9Z,12Z,15Z)-Octadecatrienoic acid (R07860, EC 3.1.1.32). Catalysed by phospholipase A1/A2: PEIBARAKI_4387.
